Organism: Corynebacterium auriscanis. Proteins placed by automatic annotation (unreviewed entries).

Member: fructose-bisphosphatase (EC 3.1.3.11). Genes: glpX (MA47_10700, A0A0A2DJI0)
  beta-D-fructose 1,6-bisphosphate + H2O = beta-D-fructose 6-phosphate + phosphate [RHEA:11064]
Member: glucose-6-phosphate isomerase (EC 5.3.1.9). Genes: pgi (MA47_02020, A0A0A2DJ48)
  alpha-D-glucose 6-phosphate = beta-D-fructose 6-phosphate [RHEA:11816]

Pathway: gluconeogenesis (carbohydrate biosynthesis) in Corynebacterium auriscanis.
